Organism: Panicum hallii
Source: MapMan bin assignment (PLAZA 5.0)

Genes assigned to this bin (5):
Pahal.2G462500, Pahal.3G480200, Pahal.7G110600, Pahal.9G086800, Pahal.9G174600

MapMan bin: Cytoskeleton organisation > microtubular network > Kinesin microtubule-based motor protein activities > motor protein (Kinesin-12)
Identifier: 20.1.3.10
Parent bin: Cytoskeleton organisation > microtubular network > Kinesin microtubule-based motor protein activities
